L-valine biosynthesis in Treponema primitia ZAS-2

Class: Amino-acid biosynthesis. Proteins placed by automatic annotation (unreviewed entries).

Sub-pathway: L-valine from pyruvate
Step 1 of 4: acetolactate synthase (EC 2.2.1.6). Genes: ilvN (TREPR_0983, F5YHT9)
  2 pyruvate + H(+) = (2S)-2-acetolactate + CO2 [RHEA:25249]
Step 2 of 4: ketol-acid reductoisomerase (NADP(+)) (EC 1.1.1.86); ketol-acid reductoisomerase [NAD(P)(+)] (EC 1.1.1.383). Genes: ilvC (TREPR_0982, F5YHU0)
  (2R)-2,3-dihydroxy-3-methylbutanoate + NADP(+) = (2S)-2-acetolactate + NADPH + H(+) [RHEA:22068]
  (2R,3R)-2,3-dihydroxy-3-methylpentanoate + NADP(+) = (S)-2-ethyl-2-hydroxy-3-oxobutanoate + NADPH + H(+) [RHEA:13493]
Step 3 of 4: dihydroxy-acid dehydratase (EC 4.2.1.9). Genes: ilvD (TREPR_0977, F5YHU4)
  (2R,3R)-2,3-dihydroxy-3-methylpentanoate = (S)-3-methyl-2-oxopentanoate + H2O [RHEA:27694]
  (2R)-2,3-dihydroxy-3-methylbutanoate = 3-methyl-2-oxobutanoate + H2O [RHEA:24809]
Step 4 of 4: branched-chain-amino-acid transaminase (EC 2.6.1.42). Genes: ilvE (TREPR_3389, F5YJM4)
  L-isoleucine + 2-oxoglutarate = (S)-3-methyl-2-oxopentanoate + L-glutamate [RHEA:24801]
  L-leucine + 2-oxoglutarate = 4-methyl-2-oxopentanoate + L-glutamate [RHEA:18321]
  L-valine + 2-oxoglutarate = 3-methyl-2-oxobutanoate + L-glutamate [RHEA:24813]
